A KEGG organism pathway
Organism: Coxiella endosymbiont of Amblyomma nuttalli (Prokaryotes > Bacteria > other Gammaproteobacteria > Coxiella)
The steps and any description are KEGG's general ones. This genome's genes are matched to them by orthology.

[Reaction sequence 1 (genes listed for only part of it)]
1) CO2 + D-Ribulose 1,5-bisphosphate => 3-Phospho-D-glycerate. Reaction R00024. No gene is listed for this step.
2) 3-Phospho-D-glycerate => 3-Phospho-D-glyceroyl phosphate. ATP + 3-Phospho-D-glycerate <=> ADP + 3-Phospho-D-glyceroyl phosphate (R01512, EC 2.7.2.3). Catalysed by phosphoglycerate kinase: CEAn_00692.
3) 3-Phospho-D-glyceroyl phosphate => D-Glyceraldehyde 3-phosphate. D-Glyceraldehyde 3-phosphate + Orthophosphate + NAD+ <=> 3-Phospho-D-glyceroyl phosphate + NADH + H+ (R01061, EC 1.2.1.12). Catalysed by glyceraldehyde 3-phosphate dehydrogenase (phosphorylating): CEAn_00693.
4) D-Glyceraldehyde 3-phosphate <=> Glycerone phosphate (R01015, EC 5.3.1.1). Catalysed by triosephosphate isomerase (TIM): CEAn_00118.
5) D-Glyceraldehyde 3-phosphate + Glycerone phosphate => D-Fructose 1,6-bisphosphate. D-Fructose 1,6-bisphosphate <=> Glycerone phosphate + D-Glyceraldehyde 3-phosphate (R01068, EC 4.1.2.13). Catalysed by fructose-bisphosphate aldolase, class II: CEAn_00690.
6) D-Fructose 1,6-bisphosphate => D-Fructose 6-phosphate. Reaction R00762. No gene is listed for this step.
7) D-Fructose 6-phosphate + D-Glyceraldehyde 3-phosphate <=> D-Erythrose 4-phosphate + D-Xylulose 5-phosphate (R01067, EC 2.2.1.1). Catalysed by transketolase: CEAn_00694.
8) D-Erythrose 4-phosphate + Glycerone phosphate => Sedoheptulose 1,7-bisphosphate. Sedoheptulose 1,7-bisphosphate <=> Glycerone phosphate + D-Erythrose 4-phosphate (R01829, EC 4.1.2.13). Catalysed by fructose-bisphosphate aldolase, class II: CEAn_00690.
9) From the product of step 7: D-Erythrose 4-phosphate + D-Fructose 6-phosphate => Sedoheptulose 7-phosphate + D-Glyceraldehyde 3-phosphate. Reaction R08575. No gene is listed for this step.
10) From the product of step 8: Sedoheptulose 1,7-bisphosphate => Sedoheptulose 7-phosphate. Reaction R01845. No gene is listed for this step.
11) Sedoheptulose 7-phosphate + D-Glyceraldehyde 3-phosphate <=> D-Ribose 5-phosphate + D-Xylulose 5-phosphate (R01641, EC 2.2.1.1). Catalysed by transketolase: CEAn_00694.
12) D-Ribose 5-phosphate <=> D-Ribulose 5-phosphate (R01056, EC 5.3.1.6). Catalysed by ribose 5-phosphate isomerase A: CEAn_00747.
13) From the product of step 11: D-Xylulose 5-phosphate => D-Ribulose 5-phosphate. D-Ribulose 5-phosphate <=> D-Xylulose 5-phosphate (R01529, EC 5.1.3.1). Catalysed by ribulose-phosphate 3-epimerase: CEAn_00725.
14) D-Ribulose 5-phosphate => D-Ribulose 1,5-bisphosphate. Reaction R01523. No gene is listed for this step.

[Further reactions]
* Oxaloacetate => (S)-Malate. (S)-Malate + NAD+ <=> Oxaloacetate + NADH + H+ (R00342, EC 1.1.1.37). Catalysed by malate dehydrogenase: CEAn_00382.
* Oxaloacetate => Phosphoenolpyruvate. ATP + Oxaloacetate <=> ADP + Phosphoenolpyruvate + CO2 (R00341, EC 4.1.1.49). Catalysed by phosphoenolpyruvate carboxykinase (ATP): CEAn_00762.

Name of this pathway: Carbon fixation in photosynthetic organisms - Coxiella endosymbiont of Amblyomma nuttalli
KEGG pathway ceno00710
Class: Metabolism > Energy metabolism
